Organism: Populus trichocarpa
Source: MapMan bin assignment (PLAZA 5.0)

Genes assigned to this bin (2):
- LOC18107341 (probable tRNA (guanine(26)-N(2))-dimethyltransferase 2)
- LOC7480595 (probable tRNA (guanine(26)-N(2))-dimethyltransferase 2)

MapMan bin: RNA processing > RNA modification > tRNA methylation > tRNA guanosine-methyltransferase (TRM1)
Identifier: 16.5.7.6
Parent bin: RNA processing > RNA modification > tRNA methylation
